L-threonine biosynthesis in Glycomyces paridis

Class: Amino-acid biosynthesis. Proteins placed by automatic annotation (unreviewed entries).

Sub-pathway: L-threonine from L-aspartate
Step 1 of 5: aspartate kinase (EC 2.7.2.4). Genes: E9998_14060 (A0A4S8PGR2)
  L-aspartate + ATP = 4-phospho-L-aspartate + ADP [RHEA:23776]
Step 2 of 5: aspartate-semialdehyde dehydrogenase (EC 1.2.1.11). Genes: E9998_14065 (A0A4S8PDA4)
  L-aspartate 4-semialdehyde + phosphate + NADP(+) = 4-phospho-L-aspartate + NADPH + H(+) [RHEA:24284]
Step 3 of 5: homoserine dehydrogenase (EC 1.1.1.3). Genes: E9998_11115 (A0A4S8PJP3)
  L-homoserine + NAD(+) = L-aspartate 4-semialdehyde + NADH + H(+) [RHEA:15757]
  L-homoserine + NADP(+) = L-aspartate 4-semialdehyde + NADPH + H(+) [RHEA:15761]
Step 4 of 5: homoserine kinase (EC 2.7.1.39). Genes: thrB (E9998_11105, A0A4S8PKK8)
  L-homoserine + ATP = O-phospho-L-homoserine + ADP + H(+) [RHEA:13985]
Step 5 of 5: threonine synthase (EC 4.2.3.1). Genes: E9998_11110 (A0A4S8PGP6)
  O-phospho-L-homoserine + H2O = L-threonine + phosphate [RHEA:10840]
